Organism: Halodesulfovibrio marinisediminis DSM 17456. Proteins placed by automatic annotation (unreviewed entries).

Sub-pathway: dUMP from dCTP (dUTP route)
Step 2 of 2: dUTP diphosphatase (EC 3.6.1.23). Genes: dut (SAMN02745161_2702, A0A1N6IFM3)
  dUTP + H2O = dUMP + diphosphate + H(+) [RHEA:10248]

Pathway: dUMP biosynthesis (pyrimidine metabolism) in Halodesulfovibrio marinisediminis DSM 17456.
